Organism: Pseudoalteromonas espejiana. Proteins placed by automatic annotation (unreviewed entries).

Sub-pathway: S-adenosylmethioninamine from S-adenosyl-L-methionine
Step 1 of 1: adenosylmethionine decarboxylase (EC 4.1.1.50). Genes: speD (PES01_23460, A0A510XXZ4)
  S-adenosyl-L-methionine + H(+) = S-adenosyl 3-(methylsulfanyl)propylamine + CO2 [RHEA:15981]

Pathway: S-adenosylmethioninamine biosynthesis (amine and polyamine biosynthesis) in Pseudoalteromonas espejiana.
